Organism: Cryobacterium algoritolerans. Proteins placed by automatic annotation (unreviewed entries).

Member: N-acetylmuramic acid 6-phosphate etherase (EC 4.2.1.126). Genes: murQ (E3O19_16290, A0A4R8WL52)
  N-acetyl-D-muramate 6-phosphate + H2O = N-acetyl-D-glucosamine 6-phosphate + (R)-lactate [RHEA:26410]

Pathway: N-acetylmuramate degradation (amino-sugar metabolism) in Cryobacterium algoritolerans.
